Pyridoxine 5'-phosphate biosynthesis in Goekera deserti

Class: Cofactor biosynthesis. Proteins placed by automatic annotation (unreviewed entries).

Sub-pathway: pyridoxine 5'-phosphate from D-erythrose 4-phosphate
Step 3 of 5: phosphoserine transaminase (EC 2.6.1.52). Genes: serC (G1H19_20840, A0A7K3WKM7)
  4-(phosphooxy)-L-threonine + 2-oxoglutarate = (R)-3-hydroxy-2-oxo-4-phosphooxybutanoate + L-glutamate [RHEA:16573]
  O-phospho-L-serine + 2-oxoglutarate = 3-phosphooxypyruvate + L-glutamate [RHEA:14329]
